MapMan bin: RNA biosynthesis > RNA polymerase I-dependent transcription > TFIf basal transcription factor heterodimer > large subunit
Species: Olea europaea
Database: MapMan bin assignment (PLAZA 5.0)
Identifier: 15.2.5.2
Parent bin: RNA biosynthesis > RNA polymerase I-dependent transcription > TFIf basal transcription factor heterodimer

Genes assigned to this bin (3):
- Oeu004353.1
- Oeu044709.1
- Oeu047041.1
